A KEGG organism pathway
Organism: Candidatus Rhabdochlamydia oedothoracis (Prokaryotes > Bacteria > Chlamydiota > Rhabdochlamydia)
The steps and any description are KEGG's general ones. This genome's genes are matched to them by orthology.

Interactions and regulation (reference wiring, genes placed by orthology):
- RHABOEDO_000717 [oxa] inhibits beta-Lactam antibiotics.
- beta-Lactam antibiotics inhibits RHABOEDO_001485 [ftsI] and RHABOEDO_001213 [tolC].
- beta-Lactam antibiotics indirectly activates RHABOEDO_000032 [oppA] group (RHABOEDO_000032 [oppA], RHABOEDO_000145 [oppA], RHABOEDO_000486 [oppA], RHABOEDO_000556 [oppA], RHABOEDO_000820 [oppA], RHABOEDO_001140 [oppA], RHABOEDO_001712 [oppA], RHABOEDO_001773 [oppA], RHABOEDO_001800 [oppA], RHABOEDO_001154 [oppB], RHABOEDO_001153 [oppC]).

Genes:
- RHABOEDO_000032: Oligopeptide-binding protein OppA [K15580]
- RHABOEDO_000145: Oligopeptide-binding protein OppA [K15580]
- RHABOEDO_000486: Oligopeptide-binding protein OppA [K15580]
- RHABOEDO_000556: Oligopeptide-binding protein OppA [K15580]
- RHABOEDO_000820: Oligopeptide-binding protein OppA [K15580]
- RHABOEDO_001140: Oligopeptide-binding protein OppA [K15580]
- RHABOEDO_001712: Oligopeptide-binding protein OppA [K15580]
- RHABOEDO_001773: Oligopeptide-binding protein OppA [K15580]
- RHABOEDO_001800: Oligopeptide-binding protein OppA [K15580]
- RHABOEDO_001154: Oligopeptide transport system permease protein OppB [K15581]
- RHABOEDO_001153: Oligopeptide transport system permease protein OppC [K15582]
- RHABOEDO_001213: Outer membrane efflux protein [K12340]
- RHABOEDO_001485: putative peptidoglycan D,D-transpeptidase PenA [K03587; EC 3.4.16.4]
- RHABOEDO_000717: Penicillin binding protein transpeptidase domain [K17838; EC 3.5.2.6]

Name of this pathway: beta-Lactam resistance - Candidatus Rhabdochlamydia oedothoracis
KEGG pathway rhaw01501
Class: Human Diseases > Drug resistance: antimicrobial
